Fatty acid biosynthesis in Gottfriedia solisilvae

Class: Lipid metabolism. Proteins placed by automatic annotation (unreviewed entries).

Member: beta-ketoacyl-[acyl-carrier-protein] synthase III (EC 2.3.1.180); branched-chain beta-ketoacyl-[acyl-carrier-protein] synthase (EC 2.3.1.300). Genes: fabH2 (GCM10007380_37050, A0A8J3AR62)
  malonyl-[ACP] + acetyl-CoA + H(+) = 3-oxobutanoyl-[ACP] + CO2 + CoA [RHEA:12080]
  2-methylpropanoyl-CoA + malonyl-[ACP] + H(+) = 4-methyl-3-oxopentanoyl-[ACP] + CO2 + CoA [RHEA:42268]
  butanoyl-CoA + malonyl-[ACP] + H(+) = 3-oxohexanoyl-[ACP] + CO2 + CoA [RHEA:42248]
  hexanoyl-CoA + malonyl-[ACP] + H(+) = 3-oxooctanoyl-[ACP] + CO2 + CoA [RHEA:42256]
  3-methylbutanoyl-CoA + malonyl-[ACP] + H(+) = 5-methyl-3-oxohexanoyl-[ACP] + CO2 + CoA [RHEA:42272]
  propanoyl-CoA + malonyl-[ACP] + H(+) = 3-oxopentanoyl-[ACP] + CO2 + CoA [RHEA:42244]
  (2S)-2-methylbutanoyl-CoA + malonyl-[ACP] + H(+) = (4S)-4-methyl-3-oxohexanoyl-[ACP] + CO2 + CoA [RHEA:42276]
  heptanoyl-CoA + malonyl-[ACP] + H(+) = 3-oxononanoyl-[ACP] + CO2 + CoA [RHEA:42260]
  pentanoyl-CoA + malonyl-[ACP] + H(+) = 3-oxoheptanoyl-[ACP] + CO2 + CoA [RHEA:42252]
Member: beta-ketoacyl-[acyl-carrier-protein] synthase III (EC 2.3.1.180); branched-chain beta-ketoacyl-[acyl-carrier-protein] synthase (EC 2.3.1.300). Genes: fabH (GCM10007380_25720, A0A8J3EXF9)
  malonyl-[ACP] + acetyl-CoA + H(+) = 3-oxobutanoyl-[ACP] + CO2 + CoA [RHEA:12080]
  2-methylpropanoyl-CoA + malonyl-[ACP] + H(+) = 4-methyl-3-oxopentanoyl-[ACP] + CO2 + CoA [RHEA:42268]
  butanoyl-CoA + malonyl-[ACP] + H(+) = 3-oxohexanoyl-[ACP] + CO2 + CoA [RHEA:42248]
  3-methylbutanoyl-CoA + malonyl-[ACP] + H(+) = 5-methyl-3-oxohexanoyl-[ACP] + CO2 + CoA [RHEA:42272]
  hexanoyl-CoA + malonyl-[ACP] + H(+) = 3-oxooctanoyl-[ACP] + CO2 + CoA [RHEA:42256]
  propanoyl-CoA + malonyl-[ACP] + H(+) = 3-oxopentanoyl-[ACP] + CO2 + CoA [RHEA:42244]
  (2S)-2-methylbutanoyl-CoA + malonyl-[ACP] + H(+) = (4S)-4-methyl-3-oxohexanoyl-[ACP] + CO2 + CoA [RHEA:42276]
  pentanoyl-CoA + malonyl-[ACP] + H(+) = 3-oxoheptanoyl-[ACP] + CO2 + CoA [RHEA:42252]
  heptanoyl-CoA + malonyl-[ACP] + H(+) = 3-oxononanoyl-[ACP] + CO2 + CoA [RHEA:42260]
Member: 3-oxoacyl-[acyl-carrier-protein] reductase (EC 1.1.1.100). Genes: fabG (GCM10007380_22190, A0A8J3AIW3)
  a (3R)-hydroxyacyl-[ACP] + NADP(+) = a 3-oxoacyl-[ACP] + NADPH + H(+) [RHEA:17397]
Member: beta-ketoacyl-[acyl-carrier-protein] synthase I (EC 2.3.1.41); beta-ketoacyl-[acyl-carrier-protein] synthase II (EC 2.3.1.179). Genes: abf (GCM10007380_14770, A0A8J3AF93), GCM10007380_25710 (A0A8J3ARN9)
  a fatty acyl-[ACP] + malonyl-[ACP] + H(+) = a 3-oxoacyl-[ACP] + holo-[ACP] + CO2 [RHEA:22836]
  (9Z)-hexadecenoyl-[ACP] + malonyl-[ACP] + H(+) = 3-oxo-(11Z)-octadecenoyl-[ACP] + holo-[ACP] + CO2 [RHEA:55040]
Other members. Genes: accB (GCM10007380_07250, A0A8J3EX16), acpP (GCM10007380_22180, A0A8J3F2B2)
